# Protein processing in endoplasmic reticulum - Sinorhizobium chiapasense
KEGG pathway schp04141
Organism: Sinorhizobium chiapasense (Prokaryotes > Bacteria > Alphaproteobacteria > Sinorhizobium)
The steps and any description are KEGG's general ones. This genome's genes are matched to them by orthology.
Class: Genetic Information Processing > Folding, sorting and degradation

[Genes]
RB548_14730: CDC48 family AAA ATPase [K13525]
htpG (RB548_28915): (GenBank) molecular chaperone HtpG [K04079]
RB548_21160: Hsp20/alpha crystallin family protein [K13993]
RB548_29450: Hsp20/alpha crystallin family protein [K13993]
